Pyruvate fermentation to lactate in Catenibacillus scindens

Class: Fermentation. Proteins placed by automatic annotation (unreviewed entries).

Sub-pathway: (S)-lactate from pyruvate
Step 1 of 1: L-lactate dehydrogenase (EC 1.1.1.27). Genes: ldh (HNP82_002071, A0A7W8HAP9), ldh (HNP82_003170, A0A7W8M674)
  (S)-lactate + NAD(+) = pyruvate + NADH + H(+) [RHEA:23444]
